Ligand: Os06g0334300
Organism: Oryza sativa Japonica Group

Receptors in cell-cell communication lists:
Os03g0333200: listed by PlantPhoneDB; from orthologs
Os06g0126250: listed by PlantPhoneDB; from orthologs
Q7XTT9: listed by PlantPhoneDB; from orthologs
Q94EF4: listed by PlantPhoneDB; from orthologs
Q94HA8: listed by PlantPhoneDB; from orthologs